UDP-alpha-D-glucuronate biosynthesis in Rubrobacter radiotolerans

Class: Nucleotide-sugar biosynthesis. Proteins placed by automatic annotation (unreviewed entries).

Sub-pathway: UDP-alpha-D-glucuronate from UDP-alpha-D-glucose
Step 1 of 1: UDP-glucose 6-dehydrogenase (EC 1.1.1.22). Genes: RradSPS_0460 (A0A023X077)
  UDP-alpha-D-glucose + 2 NAD(+) + H2O = UDP-alpha-D-glucuronate + 2 NADH + 3 H(+) [RHEA:23596]
